Vitamin B6 metabolism - Pendulispora albinea
KEGG pathway palj00750
Organism: Pendulispora albinea (Prokaryotes > Bacteria > Myxococcota > Pendulispora)
The steps and any description are KEGG's general ones. This genome's genes are matched to them by orthology.
Only part of this genome's gene assignments is listed here.
Class: Metabolism > Metabolism of cofactors and vitamins

Pyridoxal phosphate biosynthesis, erythrose-4P => pyridoxal-P (module M00124, partly present)
Step 1: D-Erythrose 4-phosphate <=> 4-Phospho-D-erythronate. Reaction R01825.
Step 2: 4-Phospho-D-erythronate <=> 2-Oxo-3-hydroxy-4-phosphobutanoate. Reaction R04210.
Step 3: 2-Oxo-3-hydroxy-4-phosphobutanoate <=> O-Phospho-4-hydroxy-L-threonine. O-Phospho-4-hydroxy-L-threonine + 2-Oxoglutarate <=> 2-Oxo-3-hydroxy-4-phosphobutanoate + L-Glutamate (R05085, EC 2.6.1.52). Catalysed by phosphoserine aminotransferase: serC (LZC94_06960).
Step 4: O-Phospho-4-hydroxy-L-threonine => 2-Amino-3-oxo-4-phosphonooxybutyrate. O-Phospho-4-hydroxy-L-threonine + NAD+ <=> 2-Amino-3-oxo-4-phosphonooxybutyrate + NADH + H+ (R05681, EC 1.1.1.262). Catalysed by 4-hydroxythreonine-4-phosphate dehydrogenase: pdxA (LZC94_28305).
Step 5: 2-Amino-3-oxo-4-phosphonooxybutyrate => 3-Amino-2-oxopropyl phosphate. 2-Amino-3-oxo-4-phosphonooxybutyrate <=> 3-Amino-2-oxopropyl phosphate + CO2 (R07406, EC 1.1.1.262). Catalysed by 4-hydroxythreonine-4-phosphate dehydrogenase: pdxA.
Step 6: 3-Amino-2-oxopropyl phosphate => Pyridoxine phosphate. 3-Amino-2-oxopropyl phosphate + 1-Deoxy-D-xylulose 5-phosphate <=> Pyridoxine phosphate + Orthophosphate + 2 H2O (R05838, EC 2.6.99.2). Catalysed by pyridoxine 5-phosphate synthase: LZC94_31020.
Step 7: Pyridoxine phosphate => Pyridoxal phosphate. Pyridoxine phosphate + Oxygen <=> Hydrogen peroxide + Pyridoxal phosphate (R00278, EC 1.4.3.5). Catalysed by pyridoxamine 5'-phosphate oxidase: pdxH (LZC94_00060).

Further reactions
  D-Ribose 5-phosphate + D-Glyceraldehyde 3-phosphate + L-Glutamine => Pyridoxal phosphate. D-Ribose 5-phosphate + D-Glyceraldehyde 3-phosphate + L-Glutamine <=> Pyridoxal phosphate + L-Glutamate + 3 H2O + Orthophosphate (R10089, EC 4.3.3.6). Catalysed by pyridoxal 5'-phosphate synthase pdxS subunit: pdxS (LZC94_31455); pyridoxal 5'-phosphate synthase pdxT subunit: pdxT (LZC94_31460).
  O-Phospho-4-hydroxy-L-threonine => 4-Hydroxy-L-threonine. O-Phospho-4-hydroxy-L-threonine + H2O <=> 4-Hydroxy-L-threonine + Orthophosphate (R05086, EC 4.2.3.1). Catalysed by threonine synthase: thrC (LZC94_33285).
  Pyridoxine <=> Pyridoxal. Pyridoxine + Oxygen <=> Pyridoxal + Hydrogen peroxide (R01711, EC 1.4.3.5). Catalysed by pyridoxamine 5'-phosphate oxidase: pdxH.
  Pyridoxamine phosphate => Pyridoxal phosphate. Pyridoxamine phosphate + H2O + Oxygen <=> Pyridoxal phosphate + Ammonia + Hydrogen peroxide (R00277, EC 1.4.3.5). Catalysed by pyridoxamine 5'-phosphate oxidase: pdxH.
  Pyridoxamine <=> Pyridoxal. Pyridoxamine + H2O + Oxygen <=> Pyridoxal + Ammonia + Hydrogen peroxide (R01710, EC 1.4.3.5). Catalysed by pyridoxamine 5'-phosphate oxidase: pdxH.

Modules complete in this genome
  Pyridoxal phosphate biosynthesis, R5P + glyceraldehyde-3P + glutamine => pyridoxal-P (M00916)
